Molybdopterin biosynthesis in Luteococcus japonicus LSP_Lj1

Class: Cofactor biosynthesis. Proteins placed by automatic annotation (unreviewed entries).

Member: molybdopterin molybdotransferase (EC 2.10.1.1). Genes: FM114_05825 (A0A1R4J6S9), FM114_14515 (A0A1R4KHI9)
  adenylyl-molybdopterin + molybdate = Mo-molybdopterin + AMP + H(+) [RHEA:35047]
Member: GTP 3',8-cyclase (EC 4.1.99.22). Genes: moaA (FM114_14530, A0A1R4KHD0)
  GTP + AH2 + S-adenosyl-L-methionine = (8S)-3',8-cyclo-7,8-dihydroguanosine 5'-triphosphate + 5'-deoxyadenosine + L-methionine + A + H(+) [RHEA:49576]
Member: cyclic pyranopterin monophosphate synthase (EC 4.6.1.17). Genes: moaC (FM114_05820, A0A1R4J745)
  (8S)-3',8-cyclo-7,8-dihydroguanosine 5'-triphosphate = cyclic pyranopterin phosphate + diphosphate [RHEA:49580]
